A KEGG organism pathway
Organism: Epargyreus clarus (Eukaryotes > Animals > Insects > Lepidoptera)
Derived from the reference map by orthology, which does not show that the pathway is active here.
Only part of this genome's gene assignments is listed here.

## Reaction sequence 1
(1) Choline => Betaine aldehyde. Choline + Acceptor <=> Betaine aldehyde + Reduced acceptor (R01025, EC 1.1.99.1). Catalysed by choline dehydrogenase: 140744534.
(2) Betaine aldehyde => Betaine. Betaine aldehyde + NAD+ + H2O <=> Betaine + NADH + 2 H+ (R02565, EC 1.2.1.8). Catalysed by aldehyde dehydrogenase family 7 member A1: Aldh7A1 (140752996). Alternatively: Betaine aldehyde + NADP+ + H2O <=> Betaine + NADPH + 2 H+ (R02566, EC 1.2.1.8). Catalysed by aldehyde dehydrogenase family 7 member A1: Aldh7A1.

## Reaction sequence 2 (genes listed for only part of it)
(1) 3-Phospho-D-glycerate <=> 3-Phosphonooxypyruvate. Reaction R01513.
(2) 3-Phosphonooxypyruvate <=> O-Phospho-L-serine. O-Phospho-L-serine + 2-Oxoglutarate <=> 3-Phosphonooxypyruvate + L-Glutamate (R04173, EC 2.6.1.52). Catalysed by phosphoserine aminotransferase: Psat1 (140750344).
(3) O-Phospho-L-serine => L-Serine. O-Phospho-L-serine + H2O <=> L-Serine + Orthophosphate (R00582, EC 3.1.3.3). Catalysed by phosphoserine phosphatase: aay (140757564).

## Reaction sequence 3 (genes listed for only part of it)
(1) Glycine + Lipoylprotein => [Protein]-S8-aminomethyldihydrolipoyllysine + CO2. Reaction R03425.
(2) [Protein]-S8-aminomethyldihydrolipoyllysine + Tetrahydrofolate <=> Dihydrolipoylprotein + 5,10-Methylenetetrahydrofolate + Ammonia (R04125, EC 2.1.2.10). Catalysed by glycine cleavage system T protein (aminomethyltransferase): 140745431.
(3) Dihydrolipoylprotein => Lipoylprotein. Dihydrolipoylprotein + NAD+ <=> Lipoylprotein + NADH + H+ (R03815, EC 1.8.1.4). Catalysed by dihydrolipoyl dehydrogenase: DLDH (140750989).
(4) From the substrate of step 2: Glycine + Tetrahydrofolate => Ammonia + 5,10-Methylenetetrahydrofolate. Glycine + Tetrahydrofolate + NAD+ <=> 5,10-Methylenetetrahydrofolate + Ammonia + CO2 + NADH + H+ (R01221, EC 1.4.1.27). Catalysed by dihydrolipoyl dehydrogenase: DLDH; glycine cleavage system T protein (aminomethyltransferase): 140745431.

## Further reactions
  Glycine <=> L-Serine. 5,10-Methylenetetrahydrofolate + Glycine + H2O <=> Tetrahydrofolate + L-Serine (R00945, EC 2.1.2.1). Catalysed by glycine hydroxymethyltransferase: Shmt (140744247).
  Sarcosine => Glycine. Sarcosine + Tetrahydrofolate + Electron-transferring flavoprotein <=> Glycine + 5,10-Methylenetetrahydrofolate + Reduced electron-transferring flavoprotein (R00611, EC 1.5.8.3). Catalysed by sarcosine dehydrogenase: Sardh (140747606).
  L-Serine + L-Homocysteine => L-Cystathionine. L-Serine + L-Homocysteine <=> L-Cystathionine + H2O (R01290, EC 4.2.1.22). Catalysed by cystathionine beta-synthase: Cbs (140742770).
  L-Threonine <=> Glycine. L-Threonine <=> Glycine + Acetaldehyde (R00751, EC 4.1.2.48). Catalysed by threonine aldolase: 140744558.
  Glycine => Glyoxylate. Glycine + H2O + Oxygen <=> Glyoxylate + Ammonia + Hydrogen peroxide (R00366, EC 1.4.3.3). Catalysed by D-amino-acid oxidase: Daao2 (140749045).
  Glycine <=> Sarcosine. S-Adenosyl-L-methionine + Glycine <=> S-Adenosyl-L-homocysteine + Sarcosine (R00367, EC 2.1.1.20). Catalysed by glycine N-methyltransferase: Gnmt (140751934).
  Glycine <=> L-2-Amino-3-oxobutanoic acid. Acetyl-CoA + Glycine <=> CoA + L-2-Amino-3-oxobutanoic acid (R00371, EC 2.3.1.29). Catalysed by glycine C-acetyltransferase: Gcat (140752444).
  Aminoacetone => Methylglyoxal. Aminoacetone + H2O + Oxygen <=> Methylglyoxal + Ammonia + Hydrogen peroxide (R02529, EC 1.4.3.4). Catalysed by monoamine oxidase: shps (140748663).
  Glycine <=> Glyoxylate. Glycine + 2-Oxoglutarate <=> Glyoxylate + L-Glutamate (R00372, EC 2.6.1.44). Catalysed by alanine-glyoxylate transaminase / (R)-3-amino-2-methylpropionate-pyruvate transaminase: 140755851; alanine-glyoxylate transaminase / serine-glyoxylate transaminase / serine-pyruvate transaminase: 140757423.
  Glycine => 5-Aminolevulinate. Succinyl-CoA + Glycine <=> 5-Aminolevulinate + CoA + CO2 (R00830, EC 2.3.1.37). Catalysed by 5-aminolevulinate synthase: Alas (140750044).
  Glycine <=> L-Allothreonine. L-Allothreonine <=> Glycine + Acetaldehyde (R06171, EC 4.1.2.48). Catalysed by threonine aldolase: 140744558.
  L-Threonine => L-2-Amino-3-oxobutanoic acid. L-Threonine + NAD+ <=> L-2-Amino-3-oxobutanoic acid + NADH + H+ (R01465, EC 1.1.1.103). Catalysed by threonine 3-dehydrogenase: Tdh (140748379).
  L-Serine <=> Hydroxypyruvate. L-Serine + Pyruvate <=> Hydroxypyruvate + L-Alanine (R00585, EC 2.6.1.51). Catalysed by alanine-glyoxylate transaminase / serine-glyoxylate transaminase / serine-pyruvate transaminase: 140757423.
  L-Serine <=> Glycine. L-Serine + Glyoxylate <=> Hydroxypyruvate + Glycine (R00588, EC 2.6.1.45). Catalysed by alanine-glyoxylate transaminase / serine-glyoxylate transaminase / serine-pyruvate transaminase: 140757423.
  L-Serine => L-Cysteine. L-Serine + Hydrogen sulfide <=> L-Cysteine + H2O (R00891, EC 4.2.1.22). Catalysed by cystathionine beta-synthase: Cbs.
  D-Glycerate => 2-Phospho-D-glycerate. D-Glycerate + ATP <=> 2-Phospho-D-glycerate + ADP (R08572, EC 2.7.1.165). Catalysed by glycerate 2-kinase: 140746593.
  2-Phospho-D-glycerate <=> 3-Phospho-D-glycerate (R01518, EC 5.4.2.11). Catalysed by 2,3-bisphosphoglycerate-dependent phosphoglycerate mutase: Pglym (140746401).

This pathway is Glycine, serine and threonine metabolism - Epargyreus clarus.
KEGG pathway eclr00260
Class: Metabolism > Amino acid metabolism

Serine is derived from 3-phospho-D-glycerate, an intermediate of glycolysis, and glycine is derived from serine. Threonine is an essential amino acid, which animals cannot synthesize. In bacteria and plants, threonine is derived from aspartate.

## Modules complete in this genome
  Betaine biosynthesis, choline => betaine (M00555)
